Folate biosynthesis in Pseudomonas tohonis
Subsystem of 2725477.13 (emmamglass/ProbioticsAndWomensHealth), a genome-scale metabolic model of Pseudomonas tohonis. It holds 16 reactions and 23 genes.
The model file names no subsystems; reactions are grouped by the subsystem or pathway that their identifiers have in BiGG, VMH, KEGG or MetaCyc, so a group may be only a fragment of its pathway.
The model names genes by KEGG entries, such as pre:PCA10_56290. These are probably homologs, not this organism's own genes.

1. Gtp 8,9-Hydrolase, EC 3.5.4.16
   H2O + GTP → Formamidopyrimidine nucleoside triphosphate + H+  (cytosol)
   Genes: pre:PCA10_56290 or ruj:E5Z56_03445 or palc:A0T30_12825 or pap:PSPA7_1690

2. Formamidopyrimidine Nucleoside Triphosphate Amidohydrolase, EC 3.5.4.16
   H2O + Formamidopyrimidine nucleoside triphosphate ⇌ 2,5-Diaminopyrimidine nucleoside triphosphate + Formate + H+  (cytosol)
   Genes: pre:PCA10_56290 or ruj:E5Z56_03445 or palc:A0T30_12825 or pap:PSPA7_1690

3. 2,5-Diaminopyrimidine Nucleoside Triphosphate Mutase, EC 3.5.4.16
   2,5-Diaminopyrimidine nucleoside triphosphate ⇌ 2,5-Diamino-6-(5'-triphosphoryl-3',4'-trihydroxy-2'-oxopentyl)- amino-4-oxopyrimidine  (cytosol)
   Genes: pre:PCA10_56290 or ruj:E5Z56_03445 or palc:A0T30_12825 or pap:PSPA7_1690

4. 2-Amino-4-Hydroxy-6-(Erythro-1,2,3-Trihydroxypropyl) Dihydropteridine Triphosphate Hydrolase, EC 3.5.4.16
   2,5-Diamino-6-(5'-triphosphoryl-3',4'-trihydroxy-2'-oxopentyl)- amino-4-oxopyrimidine → H2O + 7,8-Dihydroneopterin 3'-triphosphate  (cytosol)
   Genes: pre:PCA10_56290 or ruj:E5Z56_03445 or palc:A0T30_12825 or pap:PSPA7_1690

5. 2-Amino-4-Hydroxy-6-(Erythro-1,2,3-Trihydroxypropyl) Dihydropteridine Triphosphate Lyase, EC 4.2.3.12
   7,8-Dihydroneopterin 3'-triphosphate ⇌ Triphosphate + 6-Pyruvoyltetrahydropterin  (cytosol)
   Genes: ppse:BN5_2284

6. 7,8-Dihydroneopterin 3'-Triphosphate Acetaldehyde-Lyase (6-Carboxy-5,6,7,8-Tetrahydropterin And Triphosphate-Forming), EC 4.1.2.50
   H2O + 7,8-Dihydroneopterin 3'-triphosphate ⇌ 2-amino-4-oxo-3,4,5,6,7,8-hexahydropteridine-6-carboxylate + H+ + Acetaldehyde + Triphosphate  (cytosol)
   Genes: ppse:BN5_2284

7. 2-Amino-4-Hydroxy-6-(Erythro-1,2,3-Trihydroxypropyl) Dihydropteridine Triphosphate Phosphohydrolase (Alkaline Optimum), EC 3.1.3.1
   3 H2O + 7,8-Dihydroneopterin 3'-triphosphate → 3 Phosphate + 2 H+ + Dihydroneopterin  (cytosol)
   Genes: mmed:Mame_01653 or psos:POS17_2302 or nii:Nit79A3_3310 or bba:Bd3653

8. Dihydroneopterin Aldolase, EC 4.1.2.25
   Dihydroneopterin ⇌ Glycolaldehyde + 6-hydroxymethyl dihydropterin  (cytosol)
   Genes: pre:PCA10_05300 or pbf:CFX0092_A3388

9. 2-Amino-4-hydroxy-6-hydroxymethyl-7,8-dihydropteridine:4-, EC 2.5.1.15
   ABEE + 6-hydroxymethyl dihydropterin ⇌ H2O + Dihydropteroate  (cytosol)
   Genes: pset:THL1_4925 or eun:pUMNK88_135

10. 7,8-dihydrofolate synthetase, EC 6.3.2.12, 6.3.2.17
   ATP + L-Glutamate + Dihydropteroate → ADP + Phosphate + H+ + Dihydrofolate  (cytosol)
   Genes: pre:PCA10_20160

11. 2-amino-4-hydroxy-6-hydroxymethyldihydropteridine diphosphokinase, EC 2.7.6.3
   ATP + 6-hydroxymethyl dihydropterin ⇌ AMP + 2 H+ + 2-Amino-4-hydroxy-6-hydroxymethyl-7-8-dihydropteridinediphosphate  (cytosol)
   Genes: pre:PCA10_05310 or pre:PCA10_48880

12. (2-amino-4-hydroxy-7,8-dihydropteridin-6-yl)methyl-diphosphate:4-aminobenzoate 2-amino-4-hydroxydihydropteridine-6-methenyltransferase, EC 2.5.1.15
   2-Amino-4-hydroxy-6-hydroxymethyl-7-8-dihydropteridinediphosphate + ABEE → Dihydropteroate + PPi  (cytosol)
   Genes: pset:THL1_4925 or eun:pUMNK88_135

13. Aminodeoxychorismate Synthase, EC 2.6.1.85
   L-Glutamine + Chorismate ⇌ L-Glutamate + ADC  (cytosol)
   Genes: pset:THL1_2371

14. Aminodeoxychorismate Lyase, EC 4.1.3.38
   ADC → ABEE + Pyruvate + H+  (cytosol)
   Genes: pset:THL1_3770

15. Molybdenum Cofactor Biosynthesis Protein 1, EC 4.1.99.18
   H2O + GTP → 8-amino-2,12,12-trihydroxy-4,4a,5a,6,9,10,11,11a,12,12a-decahydro-[1,3,2]dioxaphosphinino[4',5':5,6]pyrano[3,2-g]pteridine 2-oxide + PPi + H+  (cytosol)
   Genes: mhu:Mhun_1486 or pset:THL1_1902 or halh:HTSR_0779 or pre:PCA10_37810

16. 7-carboxy-7-carbaguanine:ammonia ligase (ADP-forming), EC 6.3.4.20
   2-amino-4-oxo-4,7-dihydro-3H-pyrrolo[2,3-d]pyrimidine-5-carboxylate + ATP + NH3 → 7-Cyano-7-deazaguanine + H2O + ADP + Phosphate + H+  (cytosol)
   Genes: pkc:PKB_1396

Genes: ppse:BN5_2284, pre:PCA10_05300, pbf:CFX0092_A3388, pset:THL1_3770, pre:PCA10_56290, ruj:E5Z56_03445, palc:A0T30_12825, pap:PSPA7_1690, pset:THL1_2371, mhu:Mhun_1486, pset:THL1_1902, halh:HTSR_0779, pre:PCA10_37810, mmed:Mame_01653, psos:POS17_2302, nii:Nit79A3_3310, bba:Bd3653, pkc:PKB_1396, pset:THL1_4925, eun:pUMNK88_135, pre:PCA10_20160, pre:PCA10_05310, pre:PCA10_48880